A KEGG organism pathway
Organism: Pandoraea faecigallinarum (Prokaryotes > Bacteria > Betaproteobacteria > Pandoraea)
Projected from a reference pathway through KEGG orthologs, so not all of it need apply to this organism.

## Reactions
Anthranilate => Anthraniloyl-CoA. ATP + Anthranilate + CoA <=> AMP + Diphosphate + Anthraniloyl-CoA (R00982, EC 6.2.1.32). Catalysed by 2-aminobenzoate-CoA ligase: AB870_03395.
Anthraniloyl-CoA => 2-Amino-5-oxocyclohex-1-enecarbonyl-CoA. Anthraniloyl-CoA + Oxygen + 2 NADH + 2 H+ <=> 2-Amino-5-oxocyclohex-1-enecarbonyl-CoA + H2O + 2 NAD+ (R03998, EC 1.14.13.40). Catalysed by anthraniloyl-CoA monooxygenase: AB870_03420.
Anthraniloyl-CoA => 2-Amino-5-oxocyclohex-1-enecarbonyl-CoA. Anthraniloyl-CoA + Oxygen + 2 NADPH + 2 H+ <=> 2-Amino-5-oxocyclohex-1-enecarbonyl-CoA + H2O + 2 NADP+ (R03999, EC 1.14.13.40). Catalysed by anthraniloyl-CoA monooxygenase: AB870_03420.
Benzoyl phosphate => Benzoate. Benzoyl phosphate + H2O <=> Benzoate + Orthophosphate (R01421, EC 3.6.1.7). Catalysed by acylphosphatase: AB870_00655, AB870_08995.
Benzoate => Benzoyl-CoA. ATP + Benzoate + CoA <=> AMP + Diphosphate + Benzoyl-CoA (R01422, EC 6.2.1.25). Catalysed by benzoate-CoA ligase: AB870_04255.
4-Hydroxy-3-methoxy-benzaldehyde => Vanillate. 4-Hydroxy-3-methoxy-benzaldehyde + NAD+ + H2O <=> Vanillate + NADH + H+ (R05699, EC 1.2.1.67). Catalysed by vanillin dehydrogenase: AB870_16390.
Vanillate => 3,4-Dihydroxybenzoate. Vanillate + Oxygen + NADH + H+ <=> 3,4-Dihydroxybenzoate + NAD+ + H2O + Formaldehyde (R05274, EC 1.14.13.82). Catalysed by vanillate monooxygenase: AB870_12615; vanillate monooxygenase ferredoxin subunit: AB870_12610.
4-Hydroxybenzaldehyde => 4-Hydroxybenzoate. 4-Hydroxybenzaldehyde + NAD+ + H2O <=> 4-Hydroxybenzoate + NADH + H+ (R01293, EC 1.2.1.28). Catalysed by benzaldehyde dehydrogenase (NAD): AB870_12600.
(S)-4-Hydroxymandelate => 4-Hydroxyphenylglyoxylate. (S)-4-Hydroxymandelate + Acceptor <=> 4-Hydroxyphenylglyoxylate + Reduced acceptor (R04160, EC 1.1.99.31). Catalysed by (S)-mandelate dehydrogenase: AB870_17715.
4-Hydroxyphenylglyoxylate => 4-Hydroxybenzaldehyde. 4-Hydroxyphenylglyoxylate <=> 4-Hydroxybenzaldehyde + CO2 (R02672, EC 4.1.1.7). Catalysed by benzoylformate decarboxylase: AB870_12595.
Links Ferulate and Feruloyl-CoA. Ferulate + CoA + ATP <=> Feruloyl-CoA + Products of ATP breakdown (R05744, EC 6.2.1.34). Catalysed by trans-feruloyl-CoA synthase: AB870_00155, AB870_16395.
(S)-Mandelate => alpha-Oxo-benzeneacetic acid. (S)-Mandelate + FMN <=> alpha-Oxo-benzeneacetic acid + Reduced FMN (R07664, EC 1.1.99.31). Catalysed by (S)-mandelate dehydrogenase: AB870_17715.
alpha-Oxo-benzeneacetic acid => Benzaldehyde. alpha-Oxo-benzeneacetic acid <=> Benzaldehyde + CO2 (R01764, EC 4.1.1.7). Catalysed by benzoylformate decarboxylase: AB870_12595.
Benzaldehyde => Benzoate. Benzaldehyde + NAD+ + H2O <=> Benzoate + NADH + H+ (R01419, EC 1.2.1.28). Catalysed by benzaldehyde dehydrogenase (NAD): AB870_12600.
Phenol => 4-Hydroxybenzoate. 4-Hydroxybenzoate <=> Phenol + CO2 (R01238, EC 4.1.1.61). Catalysed by flavin prenyltransferase: AB870_08925.
Nitrobenzene => Catechol. Nitrobenzene + Oxygen + NADH + H+ <=> Catechol + Nitrite + NAD+ (R07706, EC 1.14.12.23). Catalysed by naphthalene 1,2-dioxygenase ferredoxin component: AB870_06320; naphthalene 1,2-dioxygenase ferredoxin reductase component: AB870_06335.
Crotonoyl-CoA => (S)-3-Hydroxybutanoyl-CoA. (S)-3-Hydroxybutanoyl-CoA <=> Crotonoyl-CoA + H2O (R03026, EC 4.2.1.17). Catalysed by enoyl-CoA hydratase: AB870_08675.
Thiobenzamide => Thiobenzamide S-oxide. Thiobenzamide + Oxygen + NADPH + H+ <=> Thiobenzamide S-oxide + NADP+ + H2O (R07836, EC 1.14.13.-). Catalysed by monooxygenase: AB870_20665.
Thiobenzamide S-oxide => Thiobenzamide S,S-dioxide. Thiobenzamide S-oxide + NADPH + H+ + Oxygen <=> Thiobenzamide S,S-dioxide + NADP+ + H2O (R07837, EC 1.14.13.-). Catalysed by monooxygenase: AB870_20665.
Benzamide => Benzoate. Benzamide + H2O <=> Benzoate + Ammonia (R05590, EC 3.5.1.4). Catalysed by amidase: AB870_04710.
5,5'-Dehydrodivanillate => 2,2',3-Trihydroxy-3'-methoxy-5,5'-dicarboxybiphenyl. 5,5'-Dehydrodivanillate + Oxygen + NADPH + H+ <=> 2,2',3-Trihydroxy-3'-methoxy-5,5'-dicarboxybiphenyl + NADP+ + H2O + Formaldehyde (R09275). Catalysed by 5,5'-dehydrodivanillate O-demethylase oxygenase subunit: AB870_17070, AB870_18740.
4-[2-(5-Carboxy-2-hydroxy-3-methoxyphenyl)-2-oxoethylidene]-2-hydroxy-2-pentenedioate => 5-Carboxyvanillic acid. 4-[2-(5-Carboxy-2-hydroxy-3-methoxyphenyl)-2-oxoethylidene]-2-hydroxy-2-pentenedioate + H2O <=> 5-Carboxyvanillic acid + 4-Methylene-2-oxoglutarate (R09277). Catalysed by OH-DDVA meta-cleavage compound hydrolase: AB870_18755.
Links 4-Nitrobenzoate and 4-Hydroxylaminobenzoate. 4-Nitrobenzoate + 2 NADPH + 2 H+ <=> 4-Hydroxylaminobenzoate + 2 NADP+ + H2O (R13557, EC 1.7.1.-). Catalysed by 4-nitrobenzoate reductase: AB870_20535.

## Other genes on the map
AB870_16385: p-hydroxycinnamoyl CoA hydratase/lyase [K18383; EC 4.1.2.61]

## Compounds on the reference map, across all species
Catechol; Anthranilate; Phenol; 4-Hydroxybenzoate; Benzoate; 2,3-Dihydroxybenzoate; 3,4-Dihydroxybenzoate; Benzaldehyde; Aniline; p-Benzoquinone; Benzoyl-CoA; Hydroquinone; 4-Aminobenzoate; 3-Hydroxyanthranilate; 4-Hydroxybenzaldehyde; 4-Hydroxy-3-methoxy-benzaldehyde; 4-Nitrophenol; Crotonoyl-CoA; 1,2,3-Trihydroxybenzene; (S)-3-Hydroxybutanoyl-CoA; Gallate; o-Methoxyphenol; (R)-Mandelate; (S)-Mandelate; 2-Aminophenol; alpha-Oxo-benzeneacetic acid; Phloroglucinol; 2-Maleylacetate; 4-Nitrocatechol; Anthraniloyl-CoA; 4-Hydroxyaniline; Hydroxylaminobenzene; Phenolic phosphate; Benzene-1,2,4-triol; 4-Hydroxybenzoyl-CoA; (S)-4-Hydroxymandelate; 4-Nitrophenyl phosphate; 4-Hydroxyphenylglyoxylate; 2-Pyrone-4,6-dicarboxylate; 2-Aminomuconate semialdehyde; (1E)-4-Oxobut-1-ene-1,2,4-tricarboxylate; 4-Carboxy-2-hydroxymuconate semialdehyde; 2-Amino-5-oxocyclohex-1-enecarbonyl-CoA; 3-O-Methylgallate; Benzoyl phosphate; Vanillyl alcohol; 4-Aminobenzenesulfonate; Terephthalate; Parathion; Aminoparathion; Paraoxon; Diethylthiophosphoric acid; Diethylphosphoric acid; Vanillate; 4-Carboxy-4'-sulfoazobenzene; 4-Sulfocatechol; 3-Sulfomuconate; 4-Sulfolactone; Dihydrophloroglucinol; Nitrobenzene; Nitrosobenzene; 2-Hydroxy-1,4-benzoquinone; (R)-Mandelamide; 1,4-Cyclohexanedione; Benzonitrile; Benzamide; Syringic acid; 3-Nitrophenol; 3-Hydroxyaminophenol; Aminohydroquinone; Phenylboronic acid; o-Nitrobenzoate; o-Hydroxylaminobenzoate; Cyclopropanecarboxylate; Cyclopropanecarboxyl-CoA; 3-Hydroxy-5-oxohexanoate; 3-Hydroxy-5-oxohexanoyl-CoA; Thiobenzamide; Thiobenzamide S-oxide; Thiobenzamide S,S-dioxide; 5-Carboxyvanillic acid; 4-Carboxy-2-hydroxy-6-methoxy-6-oxohexa-2,4-dienoate; 5,5'-Dehydrodivanillate; 2,2',3-Trihydroxy-3'-methoxy-5,5'-dicarboxybiphenyl; 4-[2-(5-Carboxy-2-hydroxy-3-methoxyphenyl)-2-oxoethylidene]-2-hydroxy-2-pentenedioate; 4-Aminocatechol

The pathway described above: Aminobenzoate degradation - Pandoraea faecigallinarum
KEGG pathway pfg00627
Class: Metabolism > Xenobiotics biodegradation and metabolism

## Related pathways
Benzoate degradation; Tryptophan metabolism
